Organism: Eragrostis curvula
Source: MapMan bin assignment (PLAZA 5.0)

Genes assigned to this bin (2):
- EJB05_19781
- EJB05_50615

MapMan bin: Carbohydrate metabolism > nucleotide sugar biosynthesis > UDP-N-acetylglucosamine biosynthesis > de novo biosynthesis > glucosamine 6-phosphate N-acetyltransferase
Identifier: 3.13.9.1.2
Parent bin: Carbohydrate metabolism > nucleotide sugar biosynthesis > UDP-N-acetylglucosamine biosynthesis > de novo biosynthesis
